A KEGG organism pathway
Organism: Polynucleobacter duraquae (Prokaryotes > Bacteria > Betaproteobacteria > Polynucleobacter)
Derived from the reference map by orthology, which does not show that the pathway is active here.

Reaction sequence 1:
1. L-Glutamate => L-Glutamyl 5-phosphate. ATP + L-Glutamate <=> ADP + L-Glutamyl 5-phosphate (R00239, EC 2.7.2.11). Catalysed by glutamate 5-kinase: CL55_00002020.
2. L-Glutamyl 5-phosphate => L-Glutamate 5-semialdehyde. L-Glutamate 5-semialdehyde + Orthophosphate + NADP+ <=> L-Glutamyl 5-phosphate + NADPH + H+ (R03313, EC 1.2.1.41). Catalysed by glutamate-5-semialdehyde dehydrogenase: CL55_00002400.
3. L-Glutamate 5-semialdehyde <=> (S)-1-Pyrroline-5-carboxylate. L-Glutamate 5-semialdehyde <=> (S)-1-Pyrroline-5-carboxylate + H2O (R03314). Non-enzymatic.
4. (S)-1-Pyrroline-5-carboxylate <=> L-Proline. L-Proline + NADP+ <=> (S)-1-Pyrroline-5-carboxylate + NADPH + H+ (R01251, EC 1.5.1.2). Catalysed by pyrroline-5-carboxylate reductase: CL55_00017700.

Reaction sequence 2 (genes listed for only part of it):
1. L-Arginine => Agmatine. L-Arginine <=> Agmatine + CO2 (R00566, EC 4.1.1.19). Catalysed by arginine decarboxylase: CL55_00005600.
2. Agmatine => Putrescine. Reaction R01157. No gene is listed for this step.
3. New starting compound: S-Adenosyl-L-methionine => S-Adenosylmethioninamine. Reaction R00178. No gene is listed for this step.
4. S-Adenosylmethioninamine + Putrescine => Spermidine. S-Adenosylmethioninamine + Putrescine <=> 5'-Methylthioadenosine + Spermidine (R01920, EC 2.5.1.16). Catalysed by spermidine synthase: CL55_00010460.

Further reactions:
- (S)-1-Pyrroline-5-carboxylate <=> L-Proline. L-Proline + NAD+ <=> (S)-1-Pyrroline-5-carboxylate + NADH + H+ (R01248, EC 1.5.1.2). Catalysed by pyrroline-5-carboxylate reductase: CL55_00017700.
- L-1-Pyrroline-3-hydroxy-5-carboxylate => Hydroxyproline. Hydroxyproline + NAD+ <=> L-1-Pyrroline-3-hydroxy-5-carboxylate + NADH + H+ (R03291, EC 1.5.1.2). Catalysed by pyrroline-5-carboxylate reductase: CL55_00017700.
- L-1-Pyrroline-3-hydroxy-5-carboxylate => Hydroxyproline. Hydroxyproline + NADP+ <=> L-1-Pyrroline-3-hydroxy-5-carboxylate + NADPH + H+ (R03293, EC 1.5.1.2). Catalysed by pyrroline-5-carboxylate reductase: CL55_00017700.

The pathway described above: Arginine and proline metabolism - Polynucleobacter duraquae
KEGG pathway pdq00330
Class: Metabolism > Amino acid metabolism

Modules complete in this genome:
- Proline biosynthesis, glutamate => proline (M00015)
